Cell cycle organisation > organelle division > plastid division > peptidoglycan system > GlcNAc:UDP-N-acetylmuramic acid pentapeptide-PP-undecaprenol formation > enzyme MraY
Petunia axillaris, MapMan bin assignment (PLAZA 5.0)

Identifier: 13.6.1.8.3.1
Parent bin: Cell cycle organisation > organelle division > plastid division > peptidoglycan system > GlcNAc:UDP-N-acetylmuramic acid pentapeptide-PP-undecaprenol formation

Genes assigned to this bin (1):
- Peaxi162Scf00170g00718
